Organism: Paramaledivibacter caminithermalis DSM 15212. Proteins placed by automatic annotation (unreviewed entries).

Sub-pathway: D-alanine from L-alanine
Step 1 of 1: alanine racemase (EC 5.1.1.1). Genes: SAMN02745912_00508 (A0A1M6KS11)
  L-alanine = D-alanine [RHEA:20249]

Pathway: D-alanine biosynthesis (amino-acid biosynthesis) in Paramaledivibacter caminithermalis DSM 15212.
